# Nucleocytoplasmic transport - Anopheles coustani
KEGG pathway acos03013
Organism: Anopheles coustani (Eukaryotes > Animals > Insects > Diptera)
The steps and any description are KEGG's general ones. This genome's genes are matched to them by orthology.
Only part of this genome's gene assignments is listed here.
Class: Genetic Information Processing > Translation

Genes
- Nmd3 (131266701): 60S ribosomal export protein NMD3 [K07562]
- Ran (131266830): GTP-binding nuclear protein Ran [K07936]
- Mgtor (131271498): nucleoprotein TPR [K09291]
- Nup358 (131269489): E3 SUMO-protein ligase RanBP2 [K12172; EC 2.3.2.-]
- Hel25E (131263238): ATP-dependent RNA helicase UAP56/SUB2 [K12812; EC 5.6.2.7]
- tsu (131263206): RNA-binding protein 8A [K12876]
- mago (131260757): protein mago nashi [K12877]
- Hpr1 (131271765): THO complex subunit 1 [K12878]
- tho2 (131263240): THO complex subunit 2 [K12879]
- tex (131271902): THO complex subunit 3 [K12880]
- Ref1 (131262275): THO complex subunit 4 [K12881]
- Cbp80 (131272057): nuclear cap-binding protein subunit 1 [K12882]
- Cbp20 (131272072): nuclear cap-binding protein subunit 2 [K12883]
- 131265611: ATP-dependent RNA helicase [K13025; EC 5.6.2.7]
- Pnn (131271769): pinin [K13114]
- thoc5 (131262519): THO complex subunit 5 [K13174]
- thoc6 (131267737): THO complex subunit 6 [K13175]
- thoc7 (131260793): THO complex subunit 7 [K13176]
- Sec13 (131259314): protein transport protein SEC13 [K14004]
- Nxt1 (131267424): NTF2-related export protein 1/2 [K14285]
- Ranbp21 (131267261): exportin-5 [K14289]
- emb (131266386): exportin-1 [K14290]
- Phax (131265798): phosphorylated adapter RNA export protein [K14291]
- Fs(2)Ket (131266442): importin subunit beta-1 [K14293]
- Pym (131262904): partner of Y14 and mago [K14294]
- Nup98-96 (131272261): nuclear pore complex protein Nup98-Nup96 [K14297]
- Rae1 (131261387): mRNA export factor [K14298]
- Nup44A (131262929): nucleoporin SEH1 [K14299]
- Nup133 (131259233): nuclear pore complex protein Nup133 [K14300]
- Nup107 (131259473): nuclear pore complex protein Nup107 [K14301]
- Nup37 (131258484): nuclear pore complex protein Nup37 [K14302]
- Nup160 (131262679): nuclear pore complex protein Nup160 [K14303]
- Nup75 (131259528): nuclear pore complex protein Nup85 [K14304]
- Nup43 (131272555): nuclear pore complex protein Nup43 [K14305]
- Nup62 (131259549): nuclear pore complex protein Nup62 [K14306]
- Nup58 (131267094): nucleoporin p58/p45 [K14307]
- Nup54 (131267281): nuclear pore complex protein Nup54 [K14308]
- 131271338: nuclear pore complex protein Nup93 [K14309]
- Nup205 (131263188): nuclear pore complex protein Nup205 [K14310]
- Nup188 (131262402): nuclear pore complex protein Nup188 [K14311]
- Nup154 (131267102): nuclear pore complex protein Nup155 [K14312]
- Nup35 (131263127): nuclear pore complex protein Nup53 [K14313]
- Gp210 (131266176): nuclear pore complex protein Nup210 [K14314]
- Ndc1 (131272284): nucleoporin NDC1 [K14315]
- 131258421: nuclear pore complex protein Nup121 [K14316]
- Nup214 (131263406): nuclear pore complex protein Nup214 [K14317]
- mbo (131272868): nuclear pore complex protein Nup88 [K14318]
- RanGAP (131261824): Ran GTPase-activating protein 1 [K14319]
- 131269116: aladin [K14320]
- 131263955: nucleoporin-like protein 2 [K14321]
- Bin1 (131272455): histone deacetylase complex subunit SAP18 [K14324]
- RnpS1 (131267497): RNA-binding protein with serine-rich domain 1 [K14325]
- Upf1 (131271749): regulator of nonsense transcripts 1 [K14326; EC 5.6.2.5, 5.6.2.3]
- Upf2 (131265866): regulator of nonsense transcripts 2 [K14327]
- Upf3 (131261840): regulator of nonsense transcripts 3 [K14328]
- Kap-alpha1 (131267178): importin subunit alpha-6/7 [K15042]
- Pen (131266770): importin subunit alpha-1/8 [K15043]
- Tnpo-SR (131259007): transportin-3 [K15436]
- Cse1 (131259523): exportin-2 (importin alpha re-exporter) [K18423]
- Ranbp16 (131260581): exportin-7 [K18460]
- Dbp80 (131260611): ATP-dependent RNA helicase DDX19/DBP5 [K18655; EC 5.6.2.7]
- Gle1 (131270702): nucleoporin GLE1 [K18723]
- Tnpo (131267704): transportin-1 [K18752]
- 131265556: importin-4 [K20221]
- Karybeta3 (131260937): importin-5 [K20222]
- msk (131267627): importin-7 [K20223]
- Ipo9 (131272272): importin-9 [K20224]
- Kr-h2 (131263157): transmembrane protein 33 [K20724]
- Kap-alpha3 (131259702): importin subunit alpha-4/3 [K23583]
- Elys (131271973): protein ELYS [K25129]
- Impbeta11 (131259587): importin-11 [K25201]
- 131272461: exportin-4 [K25203]
- ebo (131269582): exportin-6 [K25204]
